Bacterial secretion system - Hathewaya histolytica
KEGG pathway hhw03070
Organism: Hathewaya histolytica (Prokaryotes > Bacteria > Clostridia > Hathewaya)
Derived from the reference map by orthology, which does not show that the pathway is active here.
Only part of this genome's gene assignments is listed here.
Class: Environmental Information Processing > Membrane transport

Genes
* secA_2 (NCTC503_02240): preprotein translocase subunit SecA [K03070; EC 7.4.2.8]
* secD (NCTC503_01957): preprotein translocase subunit SecD [K03072]
* secE (NCTC503_02453): preprotein translocase subunit SecE [K03073]
* secF (NCTC503_01956): preprotein translocase subunit SecF [K03074]
* secY (NCTC503_02419): preprotein translocase subunit SecY [K03076]
* ffh (NCTC503_01515): signal recognition particle subunit SRP54 [K03106; EC 3.6.5.4]
* ftsY (NCTC503_01517): fused signal recognition particle receptor [K03110]
* yajC (NCTC503_01961): preprotein translocase subunit YajC [K03210]
* yidC (NCTC503_02758): YidC/Oxa1 family membrane protein insertase [K03217]
